Organism: Christensenella minuta DSM 22607, genome GCF_003628755.1 (Clostridia); 8 of 12 orthologous groups of one pathway present.

- RlmH, 23S rRNA pseudoU1915 N3-methylase RlmH (COG1576; EC 2.1.1.177): B1H56_RS00560 (WP_258107077.1, 153 aa)
  pseudouridine(1915) in 23S rRNA + S-adenosyl-L-methionine = N(3)-methylpseudouridine(1915) in 23S rRNA + S-adenosyl-L-homocysteine + H(+)
- RlmK, 23S rRNA G2069 N7-methylase RlmK or C1962 C5-methylase RlmI (COG1092; EC 2.1.1.264): B1H56_RS08280 (WP_066523118.1, 285 aa)
  guanosine(2069) in 23S rRNA + S-adenosyl-L-methionine = N(2)-methylguanosine(2069) in 23S rRNA + S-adenosyl-L-homocysteine + H(+)
- RlmL, 23S rRNA G2445 N2-methylase RlmL (COG0116; EC 2.1.1.173): B1H56_RS04575 (WP_066518444.1, 372 aa), B1H56_RS06390 (WP_066517645.1, 491 aa)
  guanosine(2445) in 23S rRNA + S-adenosyl-L-methionine = N(2)-methylguanosine(2445) in 23S rRNA + S-adenosyl-L-homocysteine + H(+)
- RlmN, 23S rRNA A2503 and tRNA A37 adenine C2-methylase RlmN (COG0820; EC 2.1.1.192): B1H56_RS04220 (WP_066518597.1, 347 aa)
  (1) adenosine(2503) in 23S rRNA + 2 reduced [2Fe-2S]-[ferredoxin] + 2 S-adenosyl-L-methionine = 2-methyladenosine(2503) in 23S rRNA + 5'-deoxyadenosine + L-methionine + 2 oxidized [2Fe-2S]-[ferredoxin] + S-adenosyl-L-homocysteine. (2) adenosine(37) in tRNA + 2 reduced [2Fe-2S]-[ferredoxin] + 2 S-adenosyl-L-methionine = 2-methyladenosine(37) in tRNA + 5'-deoxyadenosine + L-methionine + 2 oxidized [2Fe-2S]-[ferredoxin] + S-adenosyl-L-homocysteine
- RlhA, 23S rRNA C2501 and tRNA U34 5'-hydroxylation protein RlhA/YrrN/YrrO (COG0826): B1H56_RS03900 (WP_066518748.1, 409 aa), B1H56_RS04860 (WP_066518325.1, 559 aa)
- RluA, 23S rRNA- or tRNA-specific pseudouridine synthase RluA (COG0564; EC 5.4.99.28;EC 5.4.99.29): B1H56_RS04995 (WP_066518294.1, 303 aa), B1H56_RS08285 (WP_066523120.1, 223 aa), B1H56_RS08290 (WP_066523122.1, 302 aa)
  uridine(32) in tRNA = pseudouridine(32) in tRNA; uridine(746) in 23S rRNA = pseudouridine(746) in 23S rRNA
- MrnC, 23S rRNA maturation mini-RNase III (COG1939; EC 3.1.26.-): B1H56_RS06095 (WP_066739767.1, 136 aa)
- YhaM, 23S rRNA maturation 3'-5' exoribonuclease YhaM (COG3481): B1H56_RS13930 (WP_066523094.1, 194 aa)
Not found in this genome: RlmE (COG0293), RlmF (COG3129), RlmJ (COG2961), RlmM (COG2933)

Pathway or system: 23S rRNA modification.
